Pathway: Phenylalanine metabolism - Schistocerca gregaria (desert locust)
KEGG pathway sgre00360
Organism: Schistocerca gregaria (desert locust) (Eukaryotes > Animals > Insects > other Insecta)
Projected from a reference pathway through KEGG orthologs, so not all of it need apply to this organism.
Class: Metabolism > Amino acid metabolism

## Reactions
(3S)-3-Hydroxyadipyl-CoA => 3-Oxoadipyl-CoA. (3S)-3-Hydroxyadipyl-CoA + NAD+ <=> 3-Oxoadipyl-CoA + NADH + H+ (R06941, EC 1.1.1.157). Catalysed by 3-hydroxybutyryl-CoA dehydrogenase: 126313366.
Phenylpyruvate <=> L-Phenylalanine. L-Phenylalanine + 2-Oxoglutarate <=> Phenylpyruvate + L-Glutamate (R00694, EC 2.6.1.1, 2.6.1.5). Catalysed by tyrosine aminotransferase: Tat (126333363); aspartate aminotransferase, cytoplasmic: 126354089, 126354736, 126354737, 126354849, 126355781, Got1 (126356262), 126311233; aspartate aminotransferase, mitochondrial: Got2 (126272037), 126319940.
Phenylpyruvate => 2-Hydroxyphenylacetate. Phenylpyruvate + Oxygen <=> 2-Hydroxyphenylacetate + CO2 (R01372, EC 1.13.11.27). Catalysed by 4-hydroxyphenylpyruvate dioxygenase: 126336714.
Phenylacetaldehyde <=> Phenylacetic acid. Phenylacetaldehyde + NAD+ + H2O <=> Phenylacetic acid + NADH + H+ (R02536, EC 1.2.1.5). Catalysed by aldehyde dehydrogenase (NAD(P)+): 126272812, Aldh-III (126273088).
Phenylacetaldehyde <=> Phenylacetic acid. Phenylacetaldehyde + NADP+ + H2O <=> Phenylacetic acid + NADPH + H+ (R02537, EC 1.2.1.5). Catalysed by aldehyde dehydrogenase (NAD(P)+): 126272812, Aldh-III.
Phenylpyruvate <=> 2-Hydroxy-3-phenylpropenoate (R01378, EC 5.3.2.1). Catalysed by phenylpyruvate tautomerase: 126283954.
L-Phenylalanine => Phenethylamine. L-Phenylalanine <=> Phenethylamine + CO2 (R00699, EC 4.1.1.28). Catalysed by aromatic-L-amino-acid/L-tryptophan decarboxylase: 126271954, 126271955.
Phenethylamine <=> Phenylacetaldehyde. Phenethylamine + Oxygen + H2O <=> Phenylacetaldehyde + Ammonia + Hydrogen peroxide (R02613, EC 1.4.3.4). Catalysed by monoamine oxidase: 126335010.
L-Phenylalanine => L-Tyrosine. Tetrahydrobiopterin + L-Phenylalanine + Oxygen <=> Dihydrobiopterin + L-Tyrosine + H2O (R01795, EC 1.14.16.1). Catalysed by phenylalanine-4-hydroxylase: 126269845.

## Compounds on the reference map, across all species
Pyruvate; Acetyl-CoA; Succinate; L-Phenylalanine; L-Tyrosine; Acetaldehyde; Succinyl-CoA; Fumarate; Phenylpyruvate; trans-Cinnamate; Benzoyl-CoA; Phenylacetyl-CoA; 2-Hydroxy-2,4-pentadienoate; Phenylacetaldehyde; 4-Hydroxyphenylacetate; 3-(2-Hydroxyphenyl)propanoate; trans-2-Hydroxycinnamate; alpha-Oxo-benzeneacetic acid; 3-Oxoadipyl-CoA; D-Phenylalanine; 2-Phenylacetamide; 2-Hydroxy-3-phenylpropenoate; N-Acetyl-L-phenylalanine; 4-Hydroxy-2-oxopentanoate; 3-(2,3-Dihydroxyphenyl)propanoate; Phenylacetylglutamine; 2-Hydroxy-6-oxonona-2,4-diene-1,9-dioate; Phenethylamine; 3-Hydroxyphenylacetate; Phenylacetylglycine; Phenyllactate; Phenylpropanoate; 2-Hydroxyphenylacetate; Phenylethyl alcohol; 2,6-Dihydroxyphenylacetate; Phenylacetic acid; 3-(3-Hydroxyphenyl)propanoic acid; cis-3-(Carboxy-ethyl)-3,5-cyclo-hexadiene-1,2-diol; trans-3-Hydroxycinnamate; cis-3-(3-Carboxyethenyl)-3,5-cyclohexadiene-1,2-diol; trans-2,3-Dihydroxycinnamate; 2-Hydroxy-6-ketononatrienedioate; 5-Carboxy-2-pentenoyl-CoA; (3S)-3-Hydroxyadipyl-CoA; Phenylglyoxylyl-CoA; 3-Oxo-5,6-dehydrosuberyl-CoA; 3-Oxo-5,6-dehydrosuberyl-CoA semialdehyde; 2-Oxepin-2(3H)-ylideneacetyl-CoA; 2-(1,2-Epoxy-1,2-dihydrophenyl)acetyl-CoA

## Related pathways
Glycolysis / Gluconeogenesis; Citrate cycle (TCA cycle); Tyrosine metabolism; Phenylalanine, tyrosine and tryptophan biosynthesis
